# Litchfieldia suaedae HD4P25

Carbohydrate-active enzymes of this genome, by CAZy family (locus or protein name [GenBank protein]).
Taxonomy ID: 2779776
Lineage: cellular organisms; Bacteria; Bacillati; Bacillota; Bacilli; Caryophanales; Bacillaceae; Litchfieldia
Glycoside Hydrolases (GH) in 19 proteins; GlycosylTransferases (GT) in 42 proteins; Carbohydrate Esterases (CE) in 8 proteins; Carbohydrate-Binding Modules (CBM) in 21 proteins

GH3
  IM538_07015 (NagZ) [QOR67877.1]
  IM538_02400 (NagZ) [QOR67044.1]
  IM538_02385 (NagZ) [QOR67042.1]
GH13
  IM538_05100 [QOR67521.1]
  IM538_23030 [QOR66594.1]
  IM538_01765 (TreC) [QOR68777.1]
  IM538_03755 [QOR67268.1]
GH18
  IM538_11505 [QOR68683.1]
GH18+CBM50
  IM538_21895 (fragment) [QOR69032.1]
GH23
  IM538_05505 [QOR67597.1]
GH32
  IM538_12135 [QOR68914.1]
GH171
  IM538_02355 [QOR67038.1]
GH176
  IM538_12155 [QOR64622.1]
GHnc
  IM538_21980 [QOR66397.1]
GT2
  IM538_13625 [QOR64888.1]
  IM538_16315 [QOR65376.1]
  IM538_09790 [QOR68363.1]
  IM538_21570 [QOR66322.1]
  IM538_16860 [QOR65469.1]
  IM538_16940 [QOR65483.1]
  IM538_20525 [QOR66129.1]
  IM538_21200 [QOR66249.1]
GT4
  IM538_15625 (BshA) [QOR65244.1]
  IM538_16865 [QOR65470.1]
  IM538_16880 [QOR65473.1]
  IM538_21610 [QOR66330.1]
  IM538_21600 [QOR66328.1]
  IM538_21990 (PelF) [QOR66399.1]
  IM538_11675 [QOR68717.1]
  IM538_21345 [QOR66277.1]
  IM538_16950 [QOR65485.1]
  IM538_21335 [QOR66275.1]
  IM538_17210 [QOR65532.1]
  IM538_07090 [QOR67890.1]
  IM538_21350 [QOR66278.1]
  IM538_16935 [QOR65482.1]
GT5
  IM538_19635 (GlgA) [QOR65992.1]
GT28
  IM538_15010 [QOR65137.1]
  IM538_14410 [QOR65030.1]
  IM538_11810 [QOR68741.1]
  IM538_10380 (MurG) [QOR68472.1]
  IM538_20630 [QOR66149.1]
GT32
  IM538_16960 [QOR65486.1]
GT35
  IM538_19630 [QOR65991.1]
GT51
  IM538_04225 [QOR67353.1]
  IM538_22830 [QOR66557.1]
  IM538_18915 [QOR65857.1]
  IM538_15550 [QOR68963.1]
  IM538_03130 [QOR67159.1]
  IM538_04695 [QOR67443.1]
GT119
  IM538_10375 (SpovE) [QOR68471.1]
  IM538_10125 [QOR68423.1]
  IM538_05540 [QOR67604.1]
GT122
  IM538_16995 [QOR65492.1]
GT132
  IM538_21355 [QOR66279.1]
GTnc
  IM538_16930 [QOR65481.1]
CE4
  IM538_12600 [QOR64705.1]
  IM538_15145 [QOR65162.1]
  IM538_02320 (PdaA) [QOR68785.1]
  IM538_11700 [QOR68722.1]
  IM538_00955 (PdaB) [QOR66812.1]
  IM538_11080 [QOR68604.1]
CE9
  IM538_02410 (NagA) [QOR67046.1]
CE14
  IM538_15630 (Bshb1) [QOR65245.1]
CBM34+GH13
  IM538_05080 [QOR67517.1]
CBM34+GH13+CBM20
  IM538_21825 [QOR69029.1]
CBM48+GH13
  IM538_19650 (GlgB) [QOR65995.1]
CBM50
  IM538_15935 [QOR65303.1]
  IM538_14010 [QOR64956.1]
  IM538_01750 [QOR66927.1]
  IM538_17955 (SafA) [QOR65672.1]
  IM538_23285 [QOR66640.1]
  IM538_06460 [QOR67772.1]
  IM538_18160 (SpoviD) [QOR65713.1]
CBM50+CBM50
  IM538_15970 [QOR65310.1]
  IM538_17145 [QOR65519.1]
CBM50+CBM50+CBM50
  IM538_19985 [QOR66034.1]
  IM538_21915 [QOR66386.1]
  IM538_01775 [QOR66931.1]
  IM538_21480 [QOR66304.1]
CBM50+CBM50+CBM50+CBM50+CBM50+CBM50+GH18
  IM538_14250 [QOR65000.1]
CBM68+CBM48+GH13
  IM538_19050 (PulA) [QOR68998.1]